# Glycerolipid metabolism - Mesoplasma melaleucae
KEGG pathway eml00561
Organism: Mesoplasma melaleucae (Prokaryotes > Bacteria > Mycoplasmatota > Mesoplasma)
Derived from the reference map by orthology, which does not show that the pathway is active here.
Only part of this genome's gene assignments is listed here.
Class: Metabolism > Lipid metabolism

Reactions:
* 1-Acyl-sn-glycerol 3-phosphate => Phosphatidate. Phosphatidate + CoA <=> 1-Acyl-sn-glycerol 3-phosphate + Acyl-CoA (R02241, EC 2.3.1.51). Catalysed by 1-acyl-sn-glycerol-3-phosphate acyltransferase: plsC (EMELA_v1c05320).
* Acyl phosphate + sn-Glycerol 3-phosphate => 1-Acyl-sn-glycerol 3-phosphate. Acyl phosphate + sn-Glycerol 3-phosphate <=> 1-Acyl-sn-glycerol 3-phosphate + Orthophosphate (R12241, EC 2.3.1.275). Catalysed by acyl phosphate:glycerol-3-phosphate acyltransferase: plsY (EMELA_v1c04810).
* Acyl-[acyl-carrier protein] => Acyl phosphate. Acyl-[acyl-carrier protein] + Orthophosphate <=> Acyl phosphate + Acyl-carrier protein (R12240, EC 2.3.1.274). Catalysed by phosphate acyltransferase: plsX (EMELA_v1c02940).
